Organism: Anopheles maculatus. Proteins placed by automatic annotation (unreviewed entries).

Sub-pathway: L-leucine from 3-methyl-2-oxobutanoate
Step 2 of 4: 3-isopropylmalate dehydratase (EC 4.2.1.33). Genes: AMAM014465 (A0A182SVV4)
  (2R,3S)-3-isopropylmalate = (2S)-2-isopropylmalate [RHEA:32287]

Pathway: L-leucine biosynthesis (amino-acid biosynthesis) in Anopheles maculatus.
